Organism: Rosa chinensis. Proteins placed by automatic annotation (unreviewed entries).

Sub-pathway: IMP from AMP
Step 1 of 1: AMP deaminase (EC 3.5.4.6). Genes: RchiOBHm_Chr4g0445291 (A0A2P6R4F2), RchiOBHm_Chr3g0462681 (A0A2P6R910)
  AMP + H2O + H(+) = IMP + NH4(+) [RHEA:14777]

Sub-pathway: IMP from hypoxanthine
Step 1 of 1: hypoxanthine phosphoribosyltransferase (EC 2.4.2.8). Genes: RchiOBHm_Chr6g0273931 (A0A2P6PRM5)
  IMP + diphosphate = hypoxanthine + 5-phospho-alpha-D-ribose 1-diphosphate [RHEA:17973]

Pathway: IMP biosynthesis via salvage pathway (purine metabolism) in Rosa chinensis.
